Taurine and hypotaurine metabolism - Polycladomyces abyssicola
KEGG pathway pabs00430
Organism: Polycladomyces abyssicola (Prokaryotes > Bacteria > Bacilli > Polycladomyces)
Derived from the reference map by orthology, which does not show that the pathway is active here.
Class: Metabolism > Metabolism of other amino acids

## Reactions
* Acetyl phosphate <=> Acetate. ATP + Acetate <=> ADP + Acetyl phosphate (R00315, EC 2.7.2.1). Catalysed by acetate kinase: ackA (JIR001_16300).
* L-Cysteine => 3-Sulfino-L-alanine. L-Cysteine + Oxygen <=> 3-Sulfino-L-alanine (R00893, EC 1.13.11.20). Catalysed by cysteine dioxygenase: cdoA (JIR001_28910).
* L-Glutamate => 2-Oxoglutarate. L-Glutamate + NAD+ + H2O <=> 2-Oxoglutarate + Ammonia + NADH + H+ (R00243, EC 1.4.1.2). Catalysed by glutamate dehydrogenase: gdhA_1 (JIR001_12330), gdhA_2 (JIR001_15390).
* Taurine => 5-L-Glutamyl-taurine. (5-L-Glutamyl)-peptide + Taurine <=> Peptide + 5-L-Glutamyl-taurine (R01687, EC 2.3.2.2). Catalysed by gamma-glutamyltranspeptidase / glutathione hydrolase: ggt_1 (JIR001_01010), JIR001_04880, ggt_2 (JIR001_06930).
* Taurine + Pyruvate <=> Sulfoacetaldehyde + L-Alanine (R05652, EC 2.6.1.77). Catalysed by taurine-pyruvate aminotransferase: yhxA (JIR001_12150).
* L-Alanine <=> Pyruvate. L-Alanine + NAD+ + H2O <=> Pyruvate + Ammonia + NADH + H+ (R00396, EC 1.4.1.1). Catalysed by alanine dehydrogenase: ald (JIR001_14560), JIR001_14740.
